Organism: Sisymbrium irio
Source: PlantRegMap
Method: promoter motif matches that lie in conserved elements or pass the FunTFBS conservation filter

Targets with a functional binding site (FunTFBS) (60):
676726450, 676726176, 676719480, 676749330, 676779384, 676721684, 676743886, 676726120, 676770560, 676784796, 676750592, 676754512, 676790334, 676777532, 676743198, 676716706, 676737002, 676756152, 676743474, 676714200, 676739000, 676734476, 676720288, 676712596, 676715626,
676756864, 676712600, 676734474, 676752668, 676758794, 676718246, 676727676, 676764910, 676741212, 676786602, 676749700, 676723284, 676719094, 676744020, 676784688, 676715624, 676749542, 676788566, 676717934, 676727984, 676787556, 676737956, 676709648, 676730564, 676742264,
676721612, 676756868, 676714438, 676721746, 676794296, 676773196, 676761438, 676789742, 676721288, 676774438

Targets with a motif in a conserved element (265):
676764636 676736764 676707868 676784650 676711334 676733264 676784322 676751428 676752316 676791270 676752358 676742634 676785316 676749868 676784674 676792728 676745364 676764480 676748916 676749550 676738282 676783598 676778686 676722570 676742296
676717882 676724136 676718232 676722454 676753032 676747478 676772708 676758146 676751254 676754918 676737696 676744992 676786702 676708204 676789454 676772492 676752788 676718078 676770106 676746504 676717290 676721370 676709382 676744206 676776732
676762498 676709504 676762358 676720408 676755910 676727424 676757032 676730952 676748874 676753884 676722188 676791882 676766562 676727132 676786490 676722228 676725826 676749166 676777788 676753302 676745736 676784130 676744202 676787672 676756142
676758186 676751448 676765640 676736818 676738262 676788964 676777444 676776132 676730182 676732824 676780950 676729178 676753246 676756246 676760636 676753900 676737294 676727396 676749798 676725596 676743674 676735066 676743650 676754834 676761878
676738434 676753862 676766466 676721544 676727332 676751582 676724690 676708976 676757308 676729926 676788146 676729526 676714866 676785180 676722112 676785736 676787118 676780362 676758018 676731238 676755496 676772716 676791438 676745666 676715866
676794526 676742172 676727342 676715900 676719928 676771564 676718272 676723778 676729540 676730354 676727402 676737862 676715294 676744898 676747024 676723276 676741396 676751162 676733576 676742386 676745804 676708588 676734148 676783706 676751652
676731318 676754916 676764484 676756234 676751232 676773472 676766558 676784676 676715752 676789236 676760560 676780856 676791226 676787446 676745442 676754596 676745210 676746998 676768310 676740106 676766360 676757334 676727006 676774826 676780134
676724212 676754802 676718262 676720378 676754750 676758744 676747020 676774218 676753250 676707858 676751278 676730478 676781100 676787678 676708148 676717700 676785958 676737254 676744876 676785216 676774750 676708834 676754752 676740578 676725992
676756652 676752550 676763630 676764892 676786132 676788930 676723056 676769324 676756670 676786156 676759388 676728570 676746102 676721232 676775936 676743306 676762880 676782460 676762464 676782364 676752380 676768562 676724662 676779412 676747488
676762352 676719930 676748580 676724952 676752942 676721664 676757126 676741608 676729176 676768946 676784050 676752814 676755906 676707860 676712776 676754796 676738264 676755036 676758640 676751404 676734206 676751612 676787136 676725908 676763674
676735798 676789022 676749156 676760034 676713046 676743672 676771500 676716290 676740672 676751964 676718166 676722674 676776240 676739820 676793208

Regulon: 676743522 targets
